EMBL GEMs Thermocrispum municipale DSM 44069: Tyrosine, Tryptophan, and Phenylalanine Metabolism
Organism: Thermocrispum municipale DSM 44069
19 reactions and 19 genes.
The model file names no subsystems; reactions are grouped by the subsystem or pathway that their identifiers have in BiGG, VMH, KEGG or MetaCyc, so a group may be only a fragment of its pathway.

1. 3-deoxy-D-arabino-heptulosonate 7-phosphate synthetase (DDPA), EC 2.5.1.54
   D-Erythrose 4-phosphate + H2O + Phosphoenolpyruvate => 2-Dehydro-3-deoxy-D-arabino-heptonate 7-phosphate + Phosphate  (cytosol)
   Genes: WP_052344392.1

2. 3-dehydroquinate synthase (DHQS), EC 4.2.3.4
   2-Dehydro-3-deoxy-D-arabino-heptonate 7-phosphate => 3-Dehydroquinate + Phosphate  (cytosol)
   Genes: WP_028849244.1

3. 3-dehydroquinate dehydratase, irreversible (DHQTi), EC 4.2.1.10
   3-Dehydroquinate => 3-Dehydroshikimate + H2O  (cytosol)
   Genes: WP_028849245.1 or WP_052344739.1

4. Shikimate dehydrogenase (SHK3Dr), EC 1.1.1.282
   3-Dehydroshikimate + H+ + NADPH <=> NADP+ + Shikimate  (cytosol)
   Genes: WP_052344442.1

5. Shikimate kinase (SHKK), EC 2.7.1.71
   ATP + Shikimate => ADP + H+ + Shikimate 5-phosphate  (cytosol)
   Genes: WP_043659366.1

6. 3-phosphoshikimate 1-carboxyvinyltransferase (PSCVT), EC 2.5.1.19
   Phosphoenolpyruvate + Shikimate 5-phosphate <=> 5-O-(1-Carboxyvinyl)-3-phosphoshikimate + Phosphate  (cytosol)
   Genes: WP_043661159.1

7. Chorismate synthase (CHORS), EC 4.2.3.5
   5-O-(1-Carboxyvinyl)-3-phosphoshikimate => Chorismate + Phosphate  (cytosol)
   Genes: WP_028849242.1

8. Anthranilate synthase (ANS), EC 4.1.3.27
   Chorismate + L-Glutamine => Anthranilate + L-Glutamate + H+ + Pyruvate  (cytosol)
   Genes: WP_028848979.1

9. Anthranilate phosphoribosyltransferase (ANPRT), EC 2.4.2.18
   Anthranilate + 5-Phospho-alpha-D-ribose 1-diphosphate => Diphosphate + N-(5-Phospho-D-ribosyl)anthranilate  (cytosol)
   Genes: WP_028850358.1

10. Phosphoribosylanthranilate isomerase (irreversible) (PRAIi), EC 5.3.1.24
   N-(5-Phospho-D-ribosyl)anthranilate => 1-(2-Carboxyphenylamino)-1-deoxy-D-ribulose 5-phosphate  (cytosol)
   Genes: WP_028850387.1

11. Indole-3-glycerol-phosphate synthase (IGPS), EC 4.1.1.48
   1-(2-Carboxyphenylamino)-1-deoxy-D-ribulose 5-phosphate + H+ => C'-(3-Indolyl)-glycerol 3-phosphate + CO2 + H2O  (cytosol)
   Genes: WP_028848981.1

12. Tryptophan synthase (indoleglycerol phosphate) (TRPS1), EC 4.2.1.20
   C'-(3-Indolyl)-glycerol 3-phosphate + L-Serine => Glyceraldehyde 3-phosphate + H2O + L-Tryptophan  (cytosol)
   Genes: WP_028848982.1 and WP_028848983.1

13. Tryptophan synthase (indoleglycerol phosphate) (TRPS3), EC 4.2.1.20
   C'-(3-Indolyl)-glycerol 3-phosphate => Glyceraldehyde 3-phosphate + Indole  (cytosol)
   Genes: WP_028848982.1 and WP_028848983.1

14. Tryptophan synthase (indole) (TRPS2), EC 4.2.1.20
   Indole + L-Serine => H2O + L-Tryptophan  (cytosol)
   Genes: WP_028848982.1 and WP_028848983.1

15. Phenylalanine transaminase (PHETA1), EC 2.6.1.9
   2-Oxoglutarate + L-Phenylalanine <=> L-Glutamate + Phenylpyruvate  (cytosol)
   Genes: WP_028852044.1 or WP_043661040.1 or WP_043661441.1

16. Tyrosine transaminase (TYRTA), EC 2.6.1.1, 2.6.1.5, 2.6.1.57
   2-Oxoglutarate + L-Tyrosine <=> 3-(4-Hydroxyphenyl)pyruvate + L-Glutamate  (cytosol)
   Genes: WP_028852044.1 or WP_043661040.1

17. Chorismate mutase (CHORM), EC 5.4.99.5
   Chorismate => Prephenate  (cytosol)

18. Prephenate dehydrogenase (PPND), EC 1.3.1.12
   NAD+ + Prephenate => 3-(4-Hydroxyphenyl)pyruvate + CO2 + NADH  (cytosol)
   Genes: WP_084612456.1

19. Prephenate dehydratase (PPNDH), EC 4.2.1.91
   H+ + Prephenate => CO2 + H2O + Phenylpyruvate  (cytosol)
   Genes: WP_028851592.1